Pathway: Phenazine biosynthesis - Achromobacter pestifer
KEGG pathway apes00405
Organism: Achromobacter pestifer (Prokaryotes > Bacteria > Betaproteobacteria > Achromobacter)
The steps and any description are KEGG's general ones. This genome's genes are matched to them by orthology.
Class: Metabolism > Biosynthesis of other secondary metabolites

Reactions:
  (5S,6S)-6-Amino-5-hydroxycyclohexa-1,3-diene-1-carboxylate <=> (1R,6S)-6-Amino-5-oxocyclohex-2-ene-1-carboxylate (R09707, EC 5.3.3.17). Catalysed by trans-2,3-dihydro-3-hydroxyanthranilate isomerase: FOC84_01410.
  Chorismate => Anthranilate. Chorismate + L-Glutamine <=> Anthranilate + Pyruvate + L-Glutamate (R00986, EC 4.1.3.27). Catalysed by anthranilate synthase component I: FOC84_11105; anthranilate synthase component II: FOC84_11110.
